Purine catabolism in Ochrobactrum anthropi FRAF13
Subsystem of AGORA2 Ochrobactrum anthropi FRAF13, a genome-scale metabolic model of Ochrobactrum anthropi FRAF13, version 2.01. It holds 5 reactions and 9 genes.
Reactions are grouped by the subsystem they have in other AGORA2 strains.

1. 5aizc decarboxylase, EC 4.1.1.21
   5-amino-1-(5-phospho-D-ribosyl)imidazole-4-carboxylate + proton → 5-amino-1-(5-phospho-D-ribosyl)imidazole + Carbon dioxide  (cytoplasm)
   Genes: (Ochrobactrum_anthropi_FRAF13__.RAST.CDS.4145 and Ochrobactrum_anthropi_FRAF13__.RAST.CDS.4144) or Ochrobactrum_anthropi_FRAF13__.RAST.CDS.4144 or Ochrobactrum_anthropi_FRAF13__.RAST.CDS.4145

2. adenosine hydrolase, EC 3.2.2.8
   Adenosine + Water → Adenine + D-ribose  (cytoplasm)
   Genes: Ochrobactrum_anthropi_FRAF13__.RAST.CDS.1497 or Ochrobactrum_anthropi_FRAF13__.RAST.CDS.3596

3. Guanine Deaminase, EC 3.5.4.3
   Guanine + Water + proton → Ammonium + Xanthine  (cytoplasm)
   Genes: Ochrobactrum_anthropi_FRAF13__.RAST.CDS.751

4. xanthine phosphoribosyltransferase, EC 2.4.2.22, 2.4.2.8
   5-Phospho-alpha-D-ribose 1-diphosphate + Xanthine → Diphosphate + Xanthosine 5-phosphate  (cytoplasm)
   Genes: Ochrobactrum_anthropi_FRAF13__.RAST.CDS.55 or Ochrobactrum_anthropi_FRAF13__.RAST.CDS.2237

5. Xanthine:NAD+ Oxidoreductase, EC 1.17.1.4
   Water + Nicotinamide adenine dinucleotide + Xanthine → proton + Nicotinamide adenine dinucleotide - reduced + Urate  (cytoplasm)
   Genes: Ochrobactrum_anthropi_FRAF13__.RAST.CDS.746 and Ochrobactrum_anthropi_FRAF13__.RAST.CDS.746 and Ochrobactrum_anthropi_FRAF13__.RAST.CDS.747

Genes: Ochrobactrum_anthropi_FRAF13__.RAST.CDS.4145, Ochrobactrum_anthropi_FRAF13__.RAST.CDS.4144, Ochrobactrum_anthropi_FRAF13__.RAST.CDS.1497, Ochrobactrum_anthropi_FRAF13__.RAST.CDS.3596, Ochrobactrum_anthropi_FRAF13__.RAST.CDS.751, Ochrobactrum_anthropi_FRAF13__.RAST.CDS.55, Ochrobactrum_anthropi_FRAF13__.RAST.CDS.2237, Ochrobactrum_anthropi_FRAF13__.RAST.CDS.746, Ochrobactrum_anthropi_FRAF13__.RAST.CDS.747